MapMan bin: DNA damage response > homologous recombination repair (HR) > BRCC DNA-damage response complex > component BRCC36
Species: Lupinus albus
Database: MapMan bin assignment (PLAZA 5.0)
Identifier: 14.3.2.2
Parent bin: DNA damage response > homologous recombination repair (HR) > BRCC DNA-damage response complex

Genes assigned to this bin (1):
- Lalb_Chr14g0373681
